Pathway: Terpenoid backbone biosynthesis - Staphylococcus ratti
KEGG pathway srai00900
Organism: Staphylococcus ratti (Prokaryotes > Bacteria > Bacilli > Staphylococcus)
The steps and any description are KEGG's general ones. This genome's genes are matched to them by orthology.
Class: Metabolism > Metabolism of terpenoids and polyketides

Terpenoids, also known as isoprenoids, are a large class of natural products consisting of isoprene (C5) units. There are two biosynthetic pathways, the mevalonate pathway and the non-mevalonate pathway or the MEP/DOXP pathway, for the terpenoid building blocks: isopentenyl diphosphate (IPP) and dimethylallyl diphosphate (DMAPP). The action of prenyltransferases then generates higher-order building blocks: geranyl diphosphate (GPP), farsenyl diphosphate (FPP), and geranylgeranyl diphosphate (GGPP), which are the precursors of monoterpenoids (C10), sesquiterpenoids (C15), and diterpenoids (C20), respectively. Condensation of these building blocks gives rise to the precursors of sterols (C30) and carotenoids (C40). The MEP/DOXP pathway is absent in higher animals and fungi, but in green plants the MEP/DOXP and mevalonate pathways co-exist in separate cellular compartments. The MEP/DOXP pathway, operating in the plastids, is responsible for the formation of essential oil monoterpenes and linalyl acetate, some sesquiterpenes, diterpenes, and carotenoids and phytol. The mevalonate pathway, operating in the cytosol, gives rise to triterpenes, sterols, and most sesquiterpenes.

## C5 isoprenoid biosynthesis, non-mevalonate pathway (module M00096, complete in this genome)
(1) D-Glyceraldehyde 3-phosphate + Pyruvate <=> 1-Deoxy-D-xylulose 5-phosphate. Pyruvate + D-Glyceraldehyde 3-phosphate <=> 1-Deoxy-D-xylulose 5-phosphate + CO2 (R05636, EC 2.2.1.7). Catalysed by 1-deoxy-D-xylulose-5-phosphate synthase: dxs (LN051_05845).
(2) 1-Deoxy-D-xylulose 5-phosphate => 2-C-Methyl-D-erythritol 4-phosphate. 2-C-Methyl-D-erythritol 4-phosphate + NADP+ <=> 1-Deoxy-D-xylulose 5-phosphate + NADPH + H+ (R05688, EC 1.1.1.267). Catalysed by 1-deoxy-D-xylulose-5-phosphate reductoisomerase: LN051_06955.
(3) 2-C-Methyl-D-erythritol 4-phosphate => 4-(Cytidine 5'-diphospho)-2-C-methyl-D-erythritol. 2-C-Methyl-D-erythritol 4-phosphate + CTP <=> 4-(Cytidine 5'-diphospho)-2-C-methyl-D-erythritol + Diphosphate (R05633, EC 2.7.7.60). Catalysed by 2-C-methyl-D-erythritol 4-phosphate cytidylyltransferase: ispD (LN051_10335).
(4) 4-(Cytidine 5'-diphospho)-2-C-methyl-D-erythritol => 2-Phospho-4-(cytidine 5'-diphospho)-2-C-methyl-D-erythritol. 4-(Cytidine 5'-diphospho)-2-C-methyl-D-erythritol + ATP <=> 2-Phospho-4-(cytidine 5'-diphospho)-2-C-methyl-D-erythritol + ADP (R05634, EC 2.7.1.148). Catalysed by 4-diphosphocytidyl-2-C-methyl-D-erythritol kinase: ispE (LN051_10590).
(5) 2-Phospho-4-(cytidine 5'-diphospho)-2-C-methyl-D-erythritol => 2-C-Methyl-D-erythritol 2,4-cyclodiphosphate. 2-Phospho-4-(cytidine 5'-diphospho)-2-C-methyl-D-erythritol <=> 2-C-Methyl-D-erythritol 2,4-cyclodiphosphate + CMP (R05637, EC 4.6.1.12). Catalysed by 2-C-methyl-D-erythritol 2,4-cyclodiphosphate synthase: ispF (LN051_10330).
(6) 2-C-Methyl-D-erythritol 2,4-cyclodiphosphate => 1-Hydroxy-2-methyl-2-butenyl 4-diphosphate. 2-C-Methyl-D-erythritol 2,4-cyclodiphosphate + 2 Reduced ferredoxin <=> 1-Hydroxy-2-methyl-2-butenyl 4-diphosphate + H2O + 2 Oxidized ferredoxin (R08689, EC 1.17.7.1). Catalysed by (E)-4-hydroxy-3-methylbut-2-enyl-diphosphate synthase: ispG (LN051_05665). Alternatively: 1-Hydroxy-2-methyl-2-butenyl 4-diphosphate + H2O + Oxidized flavodoxin <=> 2-C-Methyl-D-erythritol 2,4-cyclodiphosphate + Reduced flavodoxin (R10859, EC 1.17.7.3). Catalysed by (E)-4-hydroxy-3-methylbut-2-enyl-diphosphate synthase: ispG.
(7) 1-Hydroxy-2-methyl-2-butenyl 4-diphosphate => Isopentenyl diphosphate. 1-Hydroxy-2-methyl-2-butenyl 4-diphosphate + 2 Reduced ferredoxin + 2 H+ <=> Isopentenyl diphosphate + 2 Oxidized ferredoxin + H2O (R05884, EC 1.17.7.4). Catalysed by 4-hydroxy-3-methylbut-2-en-1-yl diphosphate reductase: LN051_05630.
(8) Isopentenyl diphosphate <=> Dimethylallyl diphosphate (R01123, EC 5.3.3.2). Catalysed by isopentenyl-diphosphate Delta-isomerase: fni (LN051_02150).

## C10-C20 isoprenoid biosynthesis, bacteria (module M00364, complete in this genome)
(1) Dimethylallyl diphosphate + Isopentenyl diphosphate => Geranyl diphosphate. Dimethylallyl diphosphate + Isopentenyl diphosphate <=> Diphosphate + Geranyl diphosphate (R01658, EC 2.5.1.1). Catalysed by geranylgeranyl diphosphate synthase, type II: LN051_05840.
(2) Geranyl diphosphate + Isopentenyl diphosphate => trans,trans-Farnesyl diphosphate. Geranyl diphosphate + Isopentenyl diphosphate <=> Diphosphate + trans,trans-Farnesyl diphosphate (R02003, EC 2.5.1.10). Catalysed by geranylgeranyl diphosphate synthase, type II: LN051_05840.
(3) trans,trans-Farnesyl diphosphate + Isopentenyl diphosphate => Geranylgeranyl diphosphate. trans,trans-Farnesyl diphosphate + Isopentenyl diphosphate <=> Diphosphate + Geranylgeranyl diphosphate (R02061, EC 2.5.1.29). Catalysed by geranylgeranyl diphosphate synthase, type II: LN051_05840.

## Further reactions
  Acetyl-CoA <=> Acetoacetyl-CoA. 2 Acetyl-CoA <=> CoA + Acetoacetyl-CoA (R00238, EC 2.3.1.9). Catalysed by acetyl-CoA C-acetyltransferase: LN051_10070.
  1-Hydroxy-2-methyl-2-butenyl 4-diphosphate => Dimethylallyl diphosphate. Dimethylallyl diphosphate + 2 Oxidized ferredoxin + H2O <=> 1-Hydroxy-2-methyl-2-butenyl 4-diphosphate + 2 Reduced ferredoxin + 2 H+ (R08210, EC 1.17.7.4). Catalysed by 4-hydroxy-3-methylbut-2-en-1-yl diphosphate reductase: LN051_05630.
  trans,trans-Farnesyl diphosphate => di-trans,poly-cis-Undecaprenyl diphosphate. trans,trans-Farnesyl diphosphate + 8 Isopentenyl diphosphate <=> di-trans,poly-cis-Undecaprenyl diphosphate + 8 Diphosphate (R06447, EC 2.5.1.31). Catalysed by undecaprenyl diphosphate synthase: LN051_06965.
  trans,trans-Farnesyl diphosphate => all-trans-Heptaprenyl diphosphate. trans,trans-Farnesyl diphosphate + 4 Isopentenyl diphosphate <=> all-trans-Heptaprenyl diphosphate + 4 Diphosphate (R09247, EC 2.5.1.30). Catalysed by heptaprenyl diphosphate synthase component 1: LN051_06045; heptaprenyl diphosphate synthase component 2: LN051_06055.

## Compounds on the reference map, across all species
Pyruvate; Acetyl-CoA; D-Glyceraldehyde 3-phosphate; Isopentenyl diphosphate; Dimethylallyl diphosphate; Acetoacetyl-CoA; Geranyl diphosphate; Geranylgeranyl diphosphate; (S)-3-Hydroxy-3-methylglutaryl-CoA; (R)-Mevalonate; trans,trans-Farnesyl diphosphate; (R)-5-Phosphomevalonate; (2E,6E)-Farnesol; (R)-5-Diphosphomevalonate; all-trans-Hexaprenyl diphosphate; cis-1,4-Polyisoprene; 2-trans,6-trans-Farnesal; all-trans-Nonaprenyl diphosphate; all-trans-Octaprenyl diphosphate; all-trans-Heptaprenyl diphosphate; all-trans-Pentaprenyl diphosphate; Protein C-terminal S-farnesyl-L-cysteine; di-trans,poly-cis-Undecaprenyl diphosphate; Protein C-terminal S-farnesyl-L-cysteine methyl ester; Phytyl diphosphate; ditrans,polycis-Polyprenyl diphosphate; Polyprenol; 2-C-Methyl-D-erythritol 4-phosphate; 4-(Cytidine 5'-diphospho)-2-C-methyl-D-erythritol; 2-Phospho-4-(cytidine 5'-diphospho)-2-C-methyl-D-erythritol; 1-Deoxy-D-xylulose 5-phosphate; 2-C-Methyl-D-erythritol 2,4-cyclodiphosphate; 1-Hydroxy-2-methyl-2-butenyl 4-diphosphate; Isoprene; 2-cis,6-trans-Farnesyl diphosphate; all-trans-Decaprenyl diphosphate; trans,octacis-Decaprenyl diphosphate; Farnesylcysteine; 2-cis,6-cis-Farnesyl diphosphate; tritrans,heptacis-Undecaprenyl diphosphate; trans,polycis-Polyprenyl diphosphate; S-Farnesyl protein; trans,trans-Farnesyl phosphate; Isopentenyl phosphate; (R)-Mevalonate 3-phosphate; (R)-Mevalonate 3,5-bisphosphate; trans-Anhydromevalonate 5-phosphate

## Modules complete in this genome
  C10-C20 isoprenoid biosynthesis, bacteria (M00364)
  C5 isoprenoid biosynthesis, non-mevalonate pathway (M00096)

## Related pathways
  Glycolysis / Gluconeogenesis; Ubiquinone and other terpenoid-quinone biosynthesis; Cysteine and methionine metabolism; Carotenoid biosynthesis
